One subsystem of EMBL GEMs Ralstonia mannitolilytica SN82F48, a genome-scale metabolic model of Ralstonia mannitolilytica SN82F48: 3 reactions and 1 gene.
The model file names no subsystems; reactions are grouped by the subsystem or pathway that their identifiers have in BiGG, VMH, KEGG or MetaCyc, so a group may be only a fragment of its pathway.

- ATP + Deoxyadenosine => ADP + DAMP + H+ in the cytosol. Deoxyadenosine kinase (EC 2.7.1.76), no gene assigned.
- ATP + Deoxyguanosine => ADP + DGMP + H+ in the cytosol. Deoxyguanosine kinase (EC 2.7.1.113, 2.7.1.145, 2.7.1.74), encoded by TK49_RS16100.
- Guanosine + H2O => Guanine + D-Ribose in the cytosol. Gnnuc (EC 3.2.2.8), no gene assigned.

Subsystem: Purine metabolism